BnaA07g33640D targets
Brassica napus, PlantRegMap

Method: promoter motif matches that lie in conserved elements or pass the FunTFBS conservation filter

Targets with a functional binding site (FunTFBS) (513):
BnaA01g00030D, BnaA01g00270D, BnaA01g00370D, BnaA01g01570D, BnaA01g02280D, BnaA01g05560D, BNAA01G06130D, BnaA01g08300D, BnaA01g08900D, BnaA01g15790D, BnaA01g18900D, BnaA01g19220D, BnaA01g19680D, BnaA01g23600D, BNAA01G25300D, BnaA01g25910D, BnaA01g26190D, BnaA01g26480D, BnaA01g33310D, BnaA02g06330D, BnaA02g12760D, BnaA02g14180D, BnaA02g15050D, BnaA02g17370D, BnaA02g18080D,
BnaA02g20620D, BnaA02g24970D, BnaA02g26600D, BnaA02g28050D, BnaA02g28060D, BnaA02g29050D, BnaA02g29450D, BnaA02g31010D, BnaA02g32870D, BnaA02g33000D, BnaA02g33540D, BnaA02g34210D, BnaA03g01980D, BnaA03g02730D, BnaA03g02920D, BnaA03g08480D, BnaA03g09020D, BnaA03g10210D, BnaA03g11090D, BnaA03g16400D, BnaA03g16430D, BnaA03g16480D, BnaA03g17680D, BnaA03g17750D, BnaA03g17980D,
BnaA03g17990D, BnaA03g18950D, BnaA03g19910D, BnaA03g22050D, BnaA03g23030D, BnaA03g23950D, BnaA03g32290D, BnaA03g34420D, BnaA03g41800D, BnaA03g42550D, BnaA03g47450D, BnaA03g48320D, BnaA03g55200D, BnaA03g55480D, BnaA03g56690D, BnaA04g05410D, BnaA04g06080D, BnaA04g07300D, BnaA04g07930D, BnaA04g07940D, BnaA04g10800D, BnaA04g12100D, BnaA04g13490D, BnaA04g18300D, BnaA04g20960D,
BnaA04g24240D, BnaA04g24420D, BnaA04g26460D, BnaA04g28180D, BnaA04g28190D, BnaA05g01340D, BnaA05g01930D, BnaA05g02610D, BnaA05g02750D, BnaA05g04480D, BnaA05g04490D, BnaA05g04880D, BnaA05g08240D, BnaA05g09540D, BnaA05g13520D, BnaA05g15260D, BnaA05g19810D, BnaA05g24760D, BnaA05g24830D, BnaA05g27650D, BnaA05g28050D, BnaA05g30300D, BnaA05g33380D, BNAA05G35110D, BNAA05G35200D,
BNAA06G01870D, BNAA06G02220D, BnaA06g02320D, BnaA06g05270D, BnaA06g07040D, BnaA06g09720D, BnaA06g09910D, BnaA06g09920D, BnaA06g14150D, BNAA06G14230D, BnaA06g14240D, BnaA06g14460D, BnaA06g16710D, BnaA06g26950D, BnaA06g27710D, BnaA06g28690D, BnaA06g32210D, BnaA06g37730D, BnaA06g39630D, BnaA06g40230D, BnaA07g00260D, BnaA07g04390D, BnaA07g05190D, BnaA07g07980D, BnaA07g08800D,
BnaA07g11930D, BnaA07g13760D, BnaA07g16560D, BnaA07g19060D, BnaA07g19070D, BnaA07g20520D, BnaA07g26220D, BnaA07g27570D, BnaA07g27690D, BnaA07g29660D, BnaA07g32110D, BnaA07g32610D, BnaA07g33100D, BnaA07g33710D, BnaA07g34120D, BnaA07g36160D, BnaA07g38880D, BnaA07g39100D, BnaA08g09530D, BnaA08g10950D, BnaA08g13700D, BnaA08g14830D, BnaA08g23820D, BnaA08g23860D, BnaA08g24960D,
BnaA08g31730D, BnaA08g31740D, BnaA09g00840D, BnaA09g01620D, BnaA09g01930D, BnaA09g04480D, BnaA09g04560D, BnaA09g06840D, BnaA09g08490D, BnaA09g11970D, BnaA09g14560D, BnaA09g15290D, BnaA09g16150D, BnaA09g17590D, BnaA09g19980D, BnaA09g20500D, BnaA09g22580D, BnaA09g23120D, BnaA09g25210D, BnaA09g25910D, BNAA09G26810D, BnaA09g26820D, BnaA09g27800D, BnaA09g28240D, BnaA09g32430D,
BnaA09g32600D, BnaA09g32910D, BnaA09g33870D, BnaA09g34020D, BnaA09g42220D, BnaA09g42810D, BnaA09g42960D, BnaA09g43120D, BnaA09g43250D, BnaA09g44550D, BnaA09g45460D, BnaA09g45900D, BnaA09g48980D, BnaA09g53960D, BnaA09g56040D, BnaA10g00540D, BnaA10g00550D, BnaA10g02200D, BnaA10g02770D, BnaA10g02780D, BnaA10g03340D, BnaA10g03880D, BnaA10g03890D, BnaA10g14670D, BnaA10g15690D,
BnaA10g16060D, BnaA10g17730D, BnaA10g18250D, BnaA10g21610D, BnaA10g22170D, BnaA10g22340D, BnaA10g23750D, BnaA10g24040D, BnaA10g24260D, BnaA10g24870D, BnaA10g24880D, BnaA10g27050D, BnaA10g27770D, BnaAnng00950D, BnaAnng01240D, BnaAnng01820D, BnaAnng05730D, BnaAnng08270D, BnaAnng09040D, BnaAnng09340D, BnaAnng12110D, BnaAnng13840D, BnaAnng14960D, BnaAnng20290D, BnaAnng22770D,
BnaAnng24610D, BnaAnng29510D, BnaAnng33260D, BnaAnng39670D, BnaAnng39680D, BnaC01g01270D, BnaC01g04740D, BnaC01g07380D, BnaC01g09110D, BnaC01g10190D, BnaC01g11570D, BnaC01g13580D, BnaC01g16700D, BnaC01g18280D, BnaC01g18580D, BnaC01g18850D, BnaC01g20360D, BnaC01g23130D, BnaC01g25410D, BnaC01g32000D, BnaC01g32190D, BnaC01g33100D, BnaC01g33690D, BnaC01g33860D, BnaC01g34810D,
BnaC01g34830D, BnaC01g36100D, BnaC01g36430D, BnaC01g40380D, BnaC02g00690D, BnaC02g01870D, BnaC02g05790D, BnaC02g06250D, BnaC02g06870D, BnaC02g06880D, BnaC02g08310D, BnaC02g09460D, BnaC02g15840D, BnaC02g17080D, BnaC02g18790D, BnaC02g20040D, BnaC02g23570D, BnaC02g33110D, BnaC02g34840D, BnaC02g37080D, BnaC02g39330D, BnaC02g39430D, BnaC02g39760D, BnaC02g46770D, BnaC02g48780D,
BnaC03g00060D, BnaC03g02370D, BnaC03g02690D, BnaC03g03320D, BnaC03g04060D, BnaC03g06840D, BnaC03g07640D, BnaC03g08590D, BnaC03g12880D, BnaC03g13860D, BnaC03g14780D, BnaC03g15050D, BnaC03g19750D, BnaC03g19810D, BnaC03g21710D, BnaC03g23660D, BNAC03G26420D, BnaC03g27020D, BnaC03g31730D, BnaC03g32890D, BnaC03g32990D, BnaC03g35120D, BNAC03G38210D, BnaC03g39970D, BnaC03g41240D,
BnaC03g41330D, BnaC03g44640D, BnaC03g45850D, BnaC03g48830D, BnaC03g49640D, BnaC03g57580D, BnaC03g59060D, BnaC03g61430D, BnaC03g62230D, BnaC03g68250D, BnaC03g76850D, BnaC03g77820D, BnaC04g04120D, BnaC04g04220D, BnaC04g05210D, BnaC04g05230D, BnaC04g05930D, BnaC04g10920D, BnaC04g11520D, BnaC04g11530D, BnaC04g13310D, BnaC04g13850D, BnaC04g14710D, BnaC04g14990D, BnaC04g21190D,
BnaC04g25850D, BnaC04g25920D, BnaC04g27320D, BnaC04g27740D, BnaC04g28210D, BnaC04g29180D, BnaC04g29540D, BnaC04g31120D, BnaC04g38030D, BNAC04G42380D, BnaC04g45040D, BnaC04g45050D, BnaC04g45060D, BnaC04g45990D, BNAC04G48220D, BnaC04g50070D, BnaC04g50490D, BnaC04g50760D, BnaC04g51710D, BnaC04g52110D, BnaC04g52130D, BnaC04g52240D, BnaC04g52430D, BnaC04g52670D, BnaC04g53350D,
BnaC04g53390D, BNAC04G53660D, BnaC05g00620D, BnaC05g02110D, BnaC05g02470D, BnaC05g02950D, BnaC05g03990D, BnaC05g04000D, BnaC05g06700D, BnaC05g07650D, BnaC05g08410D, BnaC05g08690D, BNAC05G11530D, BnaC05g11540D, BnaC05g14890D, BnaC05g15510D, BnaC05g15600D, BnaC05g15610D, BnaC05g15860D, BnaC05g16980D, BnaC05g18520D, BnaC05g19070D, BnaC05g20960D, BnaC05g23250D, BnaC05g23820D,
BNAC05G30800D, BnaC05g41580D, BnaC05g43240D, BnaC05g44210D, BnaC05g44670D, BnaC05g44850D, BnaC05g45050D, BnaC05g48940D, BnaC05g49480D, BnaC05g50560D, BNAC06G05460D, BNAC06G08880D, BnaC06g11150D, BnaC06g15500D, BnaC06g16650D, BnaC06g18210D, BnaC06g18220D, BnaC06g28230D, BnaC06g28250D, BnaC06g29840D, BnaC06g31060D, BnaC06g31360D, BnaC06g32860D, BnaC06g33700D, BnaC06g36340D,
BNAC06G36960D, BnaC06g37980D, BnaC06g39670D, BnaC06g40150D, BnaC06g43690D, BnaC07g00400D, BnaC07g00560D, BnaC07g01410D, BnaC07g03100D, BnaC07g04140D, BnaC07g09880D, BnaC07g09890D, BnaC07g09920D, BnaC07g13720D, BnaC07g16030D, BnaC07g17680D, BnaC07g18550D, BnaC07g26850D, BnaC07g32890D, BnaC07g40460D, BnaC07g41220D, BNAC07G43060D, BnaC07g44630D, BnaC07g45620D, BNAC07G48510D,
BnaC08g01430D, BnaC08g01540D, BnaC08g01550D, BnaC08g02470D, BnaC08g02690D, BnaC08g09590D, BnaC08g15310D, BnaC08g18970D, BnaC08g19200D, BnaC08g19850D, BnaC08g24940D, BnaC08g25450D, BnaC08g28540D, BnaC08g28550D, BnaC08g33700D, BnaC08g34760D, BNAC08G35320D, BnaC08g35860D, BnaC08g37830D, BnaC08g38910D, BnaC08g39140D, BnaC08g39300D, BnaC08g39970D, BnaC08g43280D, BnaC08g46920D,
BnaC08g49230D, BnaC09g00780D, BnaC09g02920D, BnaC09g07250D, BnaC09g16200D, BnaC09g20950D, BnaC09g22310D, BnaC09g23480D, BnaC09g32980D, BnaC09g35250D, BNAC09G36810D, BnaC09g37730D, BnaC09g41100D, BnaC09g42650D, BnaC09g43300D, BnaC09g43500D, BnaC09g46850D, BnaC09g48660D, BnaC09g48880D, BnaC09g52980D, BnaC09g54210D, BnaCnng01600D, BnaCnng02830D, BnaCnng03320D, BnaCnng03970D,
BnaCnng04060D, BnaCnng04930D, BnaCnng05520D, BnaCnng05530D, BnaCnng09040D, BnaCnng09290D, BnaCnng12800D, BnaCnng13300D, BnaCnng13700D, BnaCnng21880D, BnaCnng22600D, BnaCnng25590D, BnaCnng31410D, BnaCnng31900D, BnaCnng34680D, BnaCnng35230D, BnaCnng35300D, BnaCnng35780D, BnaCnng37550D, BnaCnng38240D, BnaCnng39920D, BnaCnng41520D, BnaCnng53220D, BnaCnng54050D, BnaCnng55500D,
BnaCnng56400D, BnaCnng56500D, BnaCnng63310D, BnaCnng66640D, BnaCnng67410D, BnaCnng67420D, BnaCnng67760D, BnaCnng70760D, BnaCnng74050D, BnaCnng74800D, BnaCnng76720D, BnaCnng77890D, BnaUnng01520D
